Organism: Chlamydomonas reinhardtii
Source: MapMan bin assignment (MapMan 3, JGI v5.5)

Genes assigned to this bin (1):
- CHLRE_01g042900v5 (uncharacterized protein)

MapMan bin: protein > synthesis > ribosome biogenesis > pre-rRNA processing and modifications > misc;RNA > processing
Parent bin: "protein > synthesis > ribosome biogenesis > pre-rRNA processing and modifications > misc;RNA
